L-leucine biosynthesis in Sphingobium subterraneum

Class: Amino-acid biosynthesis. Proteins placed by automatic annotation (unreviewed entries).

Sub-pathway: L-leucine from 3-methyl-2-oxobutanoate
Step 1 of 4: 2-isopropylmalate synthase (EC 2.3.3.13). Genes: leuA (FHS92_002557, A0A841J277)
  3-methyl-2-oxobutanoate + acetyl-CoA + H2O = (2S)-2-isopropylmalate + CoA + H(+) [RHEA:21524]
Step 2 of 4: 3-isopropylmalate dehydratase (EC 4.2.1.33). Genes: leuC (FHS92_002302, A0A841J142), leuD (FHS92_002300, A0A841J7P9)
  (2R,3S)-3-isopropylmalate = (2S)-2-isopropylmalate [RHEA:32287]
Step 3 of 4: 3-isopropylmalate dehydrogenase (EC 1.1.1.85). Genes: leuB (FHS92_001682, A0A841IZ72)
  (2R,3S)-3-isopropylmalate + NAD(+) = 4-methyl-2-oxopentanoate + CO2 + NADH [RHEA:32271]
Step 4 of 4: branched-chain-amino-acid transaminase (EC 2.6.1.42). Genes: FHS92_002510 (A0A841J1Q8)
  L-isoleucine + 2-oxoglutarate = (S)-3-methyl-2-oxopentanoate + L-glutamate [RHEA:24801]
  L-valine + 2-oxoglutarate = 3-methyl-2-oxobutanoate + L-glutamate [RHEA:24813]
  L-leucine + 2-oxoglutarate = 4-methyl-2-oxopentanoate + L-glutamate [RHEA:18321]
